Target: Il1a
Organism: Mus musculus (translated from human by orthology)
Evidence: text mining, prediction, high-throughput screens or automatic expansion of pathway diagrams; not curated as such by hand
Identifier: P01582
Protein name: Interleukin-1 alpha

Text-mined or predicted regulation:
Rps6ka3 (Ribosomal protein S6 kinase alpha-3) acts on Il1a [NetworKIN; PMID 17570479]
Cebpb (CCAAT/enhancer-binding protein beta) induces transcription of Il1a [ExTRI, RegNetwork, TRED, DoRothEA confidence D; PMID 23563247]
Egr1 (Early growth response protein 1) induces transcription of Il1a [ENCODE-distal, ExTRI; PMID 10202038]
Egr4 (Early growth response protein 4) induces transcription of Il1a [ExTRI; PMID 8939459]
Esr1 (Estrogen receptor) induces transcription of Il1a [ExTRI; PMID 17312152]
Jund (Transcription factor JunD) induces transcription of Il1a [ExTRI; PMID 7806493]
Nfkb2 (Nuclear factor NF-kappa-B p100 subunit) induces transcription of Il1a [ExTRI; PMID 9523851]
Nr4a1 (Nuclear receptor subfamily 4 group A member 1) induces transcription of Il1a [ExTRI; PMID 8939459]
Relb (Transcription factor RelB) induces transcription of Il1a [ExTRI; PMID 10523657]
Sp3 (Transcription factor Sp3) induces transcription of Il1a [ExTRI; PMID 17906119]
Tp63 (Tumor protein 63) induces transcription of Il1a [ExTRI; PMID 21151771]
Transcription factors without a cited paper, each regulates transcription of Il1a: Atf4, Bach1, Irf9 [ReMap, DoRothEA confidence D]; Batf, Ctcf, Ep300, Mef2a, Pax5, Rad21, Rxra, Smc3, Srf, Zeb1 [ENCODE-distal]; Cebpd, E2f1 [RegNetwork, TRED, DoRothEA confidence D]; Gata2, Hnf4a, Stat1, Tal1, Tfap2c [PAZAR, DoRothEA confidence D]; Spi1 [ENCODE-distal, PAZAR, DoRothEA confidence D]